# Cell cycle organisation > DNA replication > elongation > single-stranded-DNA binding RPA complex > component RPA1

Organism: Pisum sativum
Source: MapMan bin assignment (PLAZA 5.0)

Genes assigned to this bin (3):
- Psat2g142080
- Psat1g132720
- Psat4g047800

Identifier: 13.2.3.5.1
Parent bin: Cell cycle organisation > DNA replication > elongation > single-stranded-DNA binding RPA complex
